Streptomycin biosynthesis in unclassified Clostridiales 5 (metagenomic species pangenome msp_0319)
Subsystem of Gut microbiome atlas model msp_0319, a genome-scale metabolic model of unclassified Clostridiales 5 (metagenomic species pangenome msp_0319). It holds 7 reactions.
The model file names no subsystems; reactions are grouped by the subsystem or pathway that their identifiers have in BiGG, VMH, KEGG or MetaCyc, so a group may be only a fragment of its pathway.

1. ATP:D-glucose 6-phosphotransferase (rxn00216), EC 2.7.1.1, 2.7.1.2
   ATP + D-Glucose => ADP + D-glucose-6-phosphate  (cytosol)

2. myo-Inositol:NAD+ 2-oxidoreductase (rxn00879), EC 1.1.1.18
   NADH + H+ + 2-Inosose => NAD + L-Inositol  (cytosol)

3. 1D-myo-Inositol 3-phosphate phosphahydrolase (rxn00883), EC 3.1.3.25
   H2O + Inositol 3-phosphate => Phosphate + H+ + L-Inositol  (cytosol)

4. dTTP:alpha-D-glucose-1-phosphate thymidylyltransferase (rxn01675), EC 2.7.7.24, 2.7.7.33
   Glucose-1-phosphate + TTP <=> PPi + dTDPglucose  (cytosol)

5. dTDPglucose 4,6-hydro-lyase (rxn01997), EC 4.2.1.46
   dTDPglucose => H2O + dTDP-4-oxo-6-deoxy-D-glucose  (cytosol)

6. dTDP-4-dehydro-6-deoxy-D-glucose 3,5-epimerase (rxn02000), EC 5.1.3.13
   dTDP-4-oxo-6-deoxy-D-glucose <=> dTDP-4-oxo-L-rhamnose  (cytosol)

7. dTDP-6-deoxy-L-mannose:NADP+ 4-oxidoreductase (rxn02003), EC 1.1.1.133
   NADPH + H+ + dTDP-4-oxo-L-rhamnose => NADP + dTDP-rhamnose  (cytosol)